One subsystem of EMBL GEMs Sphingopyxis indica DS15, a genome-scale metabolic model of Sphingopyxis indica DS15: 3 reactions and 2 genes.
The model file names no subsystems; reactions are grouped by the subsystem or pathway that their identifiers have in BiGG, VMH, KEGG or MetaCyc, so a group may be only a fragment of its pathway.

1. Dehydrogluconokinase, EC 2.7.1.13
   ATP + 2 H+ + 2-Dehydro-D-gluconate → ADP + 6-Phospho-2-dehydro-D-gluconate  (cytosol)
   Genes: WP_089216097.1

2. Phosphogluconate 2 dehydrogenase, EC 1.1.1.43
   Nicotinamide adenine dinucleotide phosphate - reduced + 6-Phospho-2-dehydro-D-gluconate ⇌ 6-Phospho-D-gluconate + 2 H+ + Nicotinamide adenine dinucleotide phosphate  (cytosol)
   Genes: WP_089214376.1

3. GADktpp, EC 1.1.99.3
   Flavin adenine dinucleotide oxidized [cytosol] + D-Gluconate [periplasm] ⇌ Flavin adenine dinucleotide reduced [cytosol] + 2-Dehydro-D-gluconate [periplasm]

Subsystem: Glycolysis